Organism: Trochodendron aralioides
Source: MapMan bin assignment (PLAZA 5.0)

Genes assigned to this bin (3):
- TAR374G0031
- TAR374G1524
- TAR636G0332

MapMan bin: Secondary metabolism > terpenoids > carotenoid biosynthesis > carotenes > phytoene synthase (PSY)
Identifier: 9.1.6.1.1
Parent bin: Secondary metabolism > terpenoids > carotenoid biosynthesis > carotenes
